Organism: Flavobacterium psychrolimnae. Proteins placed by automatic annotation (unreviewed entries).

Sub-pathway: L-alanine and anthranilate from L-kynurenine
Step 1 of 1: kynureninase (EC 3.7.1.3). Genes: kynU (DR980_15110, A0A366AYU6)
  L-kynurenine + H2O = anthranilate + L-alanine + H(+) [RHEA:16813]
  3-hydroxy-L-kynurenine + H2O = 3-hydroxyanthranilate + L-alanine + H(+) [RHEA:25143]

Pathway: L-kynurenine degradation (amino-acid degradation) in Flavobacterium psychrolimnae.
